Cobalamin transport and metabolism - Ectobacillus sp. JY-23
KEGG pathway ecto04980
Organism: Ectobacillus sp. JY-23 (Prokaryotes > Bacteria > Bacilli > Ectobacillus)
Derived from the reference map by orthology, which does not show that the pathway is active here.
Class: Organismal Systems > Digestive system

Interactions and regulation (reference wiring, genes placed by orthology)
* MUG87_05120 [MMAB] activates Cob(II)alamin by binding.
* Cobamide coenzyme activates scpA/MUG87_07395 [MUT].
* Cobamide coenzyme binds meaB.
* meaB binds scpA/MUG87_07395 [MUT].

Genes
* MUG87_05120: cob(I)yrinic acid a,c-diamide adenosyltransferase [K00798; EC 2.5.1.17]
* meaB (MUG87_07385): methylmalonyl Co-A mutase-associated GTPase MeaB [K07588; EC 3.6.5.-]
* scpA (MUG87_07390): methylmalonyl-CoA mutase [K01847; EC 5.4.99.2]
* MUG87_07395: methylmalonyl-CoA mutase family protein [K01847; EC 5.4.99.2]
* metH (MUG87_07840): methionine synthase [K00548; EC 2.1.1.13]
